A KEGG organism pathway
Organism: Thermococcus radiotolerans (Prokaryotes > Archaea > Methanobacteriota > Thermococcus)
Derived from the reference map by orthology, which does not show that the pathway is active here.

## Reactions
* L-Selenocysteine => L-Alanine + Hydrogen selenide. L-Selenocysteine + Reduced acceptor <=> Hydrogen selenide + L-Alanine + Acceptor (R03599, EC 4.4.1.16). Catalysed by cysteine desulfurase / selenocysteine lyase: A3L10_04920.
* Selenate => Adenylyl selenate. ATP + Selenate <=> Diphosphate + Adenylyl selenate (R04929, EC 2.7.7.4). Catalysed by sulfate adenylyltransferase: A3L10_09675.
* L-Selenomethionine => Selenomethionyl-tRNA(Met). ATP + L-Selenomethionine + tRNA(Met) <=> AMP + Diphosphate + Selenomethionyl-tRNA(Met) (R04773, EC 6.1.1.10). Catalysed by methionyl-tRNA synthetase: A3L10_02955.
* Selenite => Hydrogen selenide. Hydrogen selenide + 3 NADP+ + 3 H2O <=> Selenite + 3 NADPH + 5 H+ (R03596, EC 1.8.1.9). Catalysed by thioredoxin reductase (NADPH): A3L10_08325.
* Methylselenic acid => Methaneselenol. 2 NADPH + 2 H+ + Methylselenic acid <=> 2 NADP+ + 2 H2O + Methaneselenol (R09372, EC 1.8.1.9). Catalysed by thioredoxin reductase (NADPH): A3L10_08325.

The pathway described above: Selenocompound metabolism - Thermococcus radiotolerans
KEGG pathway trl00450
Class: Metabolism > Metabolism of other amino acids
